Organism: Capsella rubella
Source: PlantRegMap
Method: promoter motif matches that lie in conserved elements or pass the FunTFBS conservation filter

Targets with a functional binding site (FunTFBS) (49):
Carubv10000209m.g, Carubv10000601m.g, Carubv10001108m.g, Carubv10001883m.g, Carubv10001902m.g, Carubv10002042m.g, Carubv10002282m.g, Carubv10002290m.g, Carubv10002699m.g, Carubv10002823m.g, Carubv10002863m.g, Carubv10004636m.g, Carubv10004739m.g, Carubv10005490m.g, Carubv10006810m.g, Carubv10008288m.g, Carubv10008685m.g, Carubv10009803m.g, Carubv10010413m.g, Carubv10011268m.g, Carubv10013400m.g, Carubv10013923m.g, Carubv10014256m.g, Carubv10014546m.g, Carubv10014706m.g,
Carubv10014957m.g, Carubv10015025m.g, Carubv10015559m.g, Carubv10015717m.g, Carubv10016000m.g, Carubv10016322m.g, Carubv10016796m.g, Carubv10017223m.g, Carubv10018263m.g, Carubv10019122m.g, Carubv10019758m.g, Carubv10020126m.g, Carubv10020245m.g, Carubv10020685m.g, Carubv10021373m.g, Carubv10023370m.g, Carubv10023735m.g, Carubv10024575m.g, Carubv10024658m.g, Carubv10025782m.g, Carubv10025806m.g, Carubv10027028m.g, Carubv10027400m.g, Carubv10027752m.g

Targets with a motif in a conserved element (122):
Carubv10009757m.g, Carubv10022819m.g, Carubv10001680m.g, Carubv10003369m.g, Carubv10006376m.g, Carubv10012552m.g, Carubv10012587m.g, Carubv10024513m.g, Carubv10024776m.g, Carubv10006258m.g, Carubv10003030m.g, Carubv10026910m.g, Carubv10025220m.g, Carubv10024634m.g, Carubv10000866m.g, Carubv10000120m.g, Carubv10006711m.g, Carubv10020114m.g, Carubv10021688m.g, Carubv10008344m.g, Carubv10010177m.g, Carubv10028617m.g, Carubv10003151m.g, Carubv10004423m.g, Carubv10005028m.g,
Carubv10001908m.g, Carubv10008794m.g, Carubv10018262m.g, Carubv10010056m.g, Carubv10009495m.g, Carubv10028364m.g, Carubv10001721m.g, Carubv10009492m.g, Carubv10012471m.g, Carubv10003359m.g, Carubv10023771m.g, Carubv10014019m.g, Carubv10020243m.g, Carubv10018005m.g, Carubv10000791m.g, Carubv10006598m.g, Carubv10026552m.g, Carubv10008619m.g, Carubv10024921m.g, Carubv10005629m.g, Carubv10008005m.g, Carubv10006839m.g, Carubv10027070m.g, Carubv10005236m.g, Carubv10022188m.g,
Carubv10020931m.g, Carubv10000325m.g, Carubv10009272m.g, Carubv10009253m.g, Carubv10005759m.g, Carubv10000903m.g, Carubv10010896m.g, Carubv10006337m.g, Carubv10016567m.g, Carubv10028363m.g, Carubv10027412m.g, Carubv10009636m.g, Carubv10009216m.g, Carubv10006206m.g, Carubv10008861m.g, Carubv10013185m.g, Carubv10004146m.g, Carubv10026105m.g, Carubv10016990m.g, Carubv10018295m.g, Carubv10004618m.g, Carubv10015256m.g, Carubv10027264m.g, Carubv10002294m.g, Carubv10012316m.g,
Carubv10000763m.g, Carubv10010981m.g, Carubv10005442m.g, Carubv10012920m.g, Carubv10008592m.g, Carubv10005181m.g, Carubv10012862m.g, Carubv10003330m.g, Carubv10000020m.g, Carubv10027437m.g, Carubv10004602m.g, Carubv10022535m.g, Carubv10013181m.g, Carubv10015692m.g, Carubv10019721m.g, Carubv10011993m.g, Carubv10003460m.g, Carubv10006857m.g, Carubv10006387m.g, Carubv10016445m.g, Carubv10012571m.g, Carubv10003217m.g, Carubv10011901m.g, Carubv10022826m.g, Carubv10013204m.g,
Carubv10023965m.g, Carubv10019438m.g, Carubv10010872m.g, Carubv10026357m.g, Carubv10019123m.g, Carubv10008339m.g, Carubv10026658m.g, Carubv10014193m.g, Carubv10007755m.g, Carubv10026951m.g, Carubv10019771m.g, Carubv10015841m.g, Carubv10015684m.g, Carubv10004347m.g, Carubv10024343m.g, Carubv10017399m.g, Carubv10009740m.g, Carubv10020608m.g, Carubv10004167m.g, Carubv10026201m.g, Carubv10009768m.g, Carubv10017304m.g

Regulon: Carubv10025227m.g targets
